7,8-dihydroneopterin triphosphate biosynthesis in Mycetocola manganoxydans

Class: Cofactor biosynthesis. Proteins placed by automatic annotation (unreviewed entries).

Sub-pathway: 7,8-dihydroneopterin triphosphate from GTP
Step 1 of 1: GTP cyclohydrolase I (EC 3.5.4.16). Genes: folE (D9V29_13125, A0A3L6ZNQ9)
  GTP + H2O = 7,8-dihydroneopterin 3'-triphosphate + formate + H(+) [RHEA:17473]
